Cholesterol biosynthesis III (via desmosterol)

Organism: Oryza barthii
Source: Plant Reactome R-OBA-1119439; GO: obsolete cholesterol biosynthetic process via desmosterol (GO:0033489)

Inferred computationally, by protein orthology, from the curated rice pathway; names of forms and residue numbers follow that pathway's proteins.

Parent pathway: Fatty acid and lipid metabolism

Steps, following the curated links (steps without a link are placed after those that make their inputs):

Reaction 1: 4,4-dimethyl-5alpha-cholesta-8,24-dien-3-beta-ol+NAD(P)H+O2->4alpha-hydroxymethyl-4beta-methyl-5alpha-cholesta-8,24-dien-3beta-ol+NAD(P)++H2O
Equation: 4,4-dimethyl-5alpha-cholesta-8,24-dien-3-beta-ol + NAD(P)H + O2 -> 4alpha-hydroxymethyl-4beta-methyl-5alpha-cholesta-8,24-dien-3beta-ol + NAD(P)+ + H2O
Takes place in: cytosol
Where:
  NAD(P)H = any of NADH, NADPH
  NAD(P)+ = any of NAD+, NADP+
Followed by: step 2

Reaction 2: 4alpha-hydroxymethyl-4beta-methyl-5alpha-cholesta-8,24-dien-3beta-ol+NAD(P)H+O2->4alpha-formyl-4beta-methyl-5alpha-cholesta-8,24-dien-3beta-ol+NAD(P)++H2O
Equation: 4alpha-hydroxymethyl-4beta-methyl-5alpha-cholesta-8,24-dien-3beta-ol + O2 + NAD(P)H -> 4alpha-formyl-4beta-methyl-5alpha-cholesta-8,24-dien-3beta-ol + NAD(P)+ + 2 H2O
Takes place in: cytosol
Followed by: step 3

Reaction 3: 4alpha-formyl-4beta-methyl-5alpha-cholesta-8,24-dien-3beta-ol+NAD(P)H+O2->4alpha-carboxy-4beta-methyl-5alpha-cholesta-8,24-dien-3beta-ol+NAD(P)++H2O
Equation: 4alpha-formyl-4beta-methyl-5alpha-cholesta-8,24-dien-3beta-ol + NAD(P)H + O2 -> 4alpha-carboxy-4beta-methyl-5alpha-cholesta-8,24-dien-3beta-ol + NAD(P)+ + H2O
Takes place in: cytosol
Catalysed by: Methylsterol monooxygenase, C-4 methylsterol oxidase activity (EC 1.14.18.9)
Where:
  Methylsterol monooxygenase = any of OBART11G23790, OBART07G00130

Reaction 4: 4-alpha-methyl zymosterol+NAD(P)H+O2->4alpha-hydroxymethyl-5alpha-cholesta-8,24-dien-3beta-ol+NAD(P)++H2O
Equation: 4-alpha-methyl zymosterol + NAD(P)H + O2 -> 4alpha-hydroxymethyl-5alpha-cholesta-8,24-dien-3beta-ol + NAD(P)+ + H2O
Takes place in: cytosol
Followed by: step 5

Reaction 5: 4alpha-hydroxymethyl-5alpha-cholesta-8,24-dien-3beta-ol+NAD(P)H+O2->4alpha-formyl-5alpha-cholesta-8,24-dien-3beta-ol+NAD(P)++H2O
Equation: 4alpha-hydroxymethyl-5alpha-cholesta-8,24-dien-3beta-ol + NAD(P)H + O2 -> 4alpha-formyl-5alpha-cholesta-8,24-dien-3beta-ol + NAD(P)+ + 2 H2O
Takes place in: cytosol
Followed by: step 6

Reaction 6: 4alpha-formyl-5alpha-cholesta-8,24-dien-3beta-ol+NAD(P)H+O2->4alpha-carboxy-5alpha-cholesta-8,24-dien-3beta-ol+NAD(P)++H2O
Equation: 4alpha-formyl-5alpha-cholesta-8,24-dien-3beta-ol + NAD(P)H + O2 -> 4alpha-carboxy-5alpha-cholesta-8,24-dien-3beta-ol + NAD(P)+ + H2O
Takes place in: cytosol

Reaction 7: Farnesyl-diphosphate farnesyltransferase
Equation: FAPP -> PPi + PSQPP
Takes place in: cytosol
Catalysed by: Squalene synthase, obsolete farnesyl-diphosphate farnesyltransferase activity (EC 2.5.1.21)
Where:
  FAPP = 2-trans,6-trans-farnesyl diphosphate(3-)
  PSQPP = presqualene diphosphate
  Squalene synthase = any of OBART07G06500, OBART03G38000
Followed by: step 8

Reaction 8: presqualene diphosphate+NAD(P)H->squalene+NAD(P)++diphosphate
Equation: PSQPP + NAD(P)H -> SQNE + NAD(P)+ + PPi
Takes place in: cytosol
Catalysed by: Squalene synthase, obsolete farnesyl-diphosphate farnesyltransferase activity (EC 2.5.1.21)
Where:
  SQNE = squalene

Reaction 9: zymosterol->5alpha-cholesta-7,24-dien-3beta-ol
Equation: ZSOL -> 5alpha-cholesta-7,24-dien-3beta-ol
Takes place in: cytosol
Catalysed by: OBART01G00270, cholestenol delta-isomerase activity (EC 5.3.3.5)
Where:
  ZSOL = zymosterol

Participating genes (5): OBART01G00270, OBART03G38000, OBART07G00130, OBART07G06500, OBART11G23790